Organism: Eucalyptus grandis
Source: MapMan bin assignment (PLAZA 5.0)

Subunit alpha (2):
LOC104444120, LOC104444123

Subunit beta (1):
- LOC104444613 (pyruvate dehydrogenase E1 component subunit beta-3, chloroplastic)

MapMan bin: Lipid metabolism > fatty acid biosynthesis > acetyl-CoA generation > plastidial pyruvate dehydrogenase complex > E1 pyruvate dehydrogenase subcomplex
Identifier: 5.1.2.2.1
Parent bin: Lipid metabolism > fatty acid biosynthesis > acetyl-CoA generation > plastidial pyruvate dehydrogenase complex
Child terms with annotated genes: Lipid metabolism > fatty acid biosynthesis > acetyl-CoA generation > plastidial pyruvate dehydrogenase complex > E1 pyruvate dehydrogenase subcomplex > subunit alpha (2); Lipid metabolism > fatty acid biosynthesis > acetyl-CoA generation > plastidial pyruvate dehydrogenase complex > E1 pyruvate dehydrogenase subcomplex > subunit beta (1)
